MapMan bin: Coenzyme metabolism > chlorophyll metabolism > chlorophyll catabolism
Species: Coffea canephora
Database: MapMan bin assignment (PLAZA 5.0)
Identifier: 7.13.2
Parent bin: Coenzyme metabolism > chlorophyll metabolism
Child terms with annotated genes: Coenzyme metabolism > chlorophyll metabolism > chlorophyll catabolism > chlorophyllase (CLH) (3); Coenzyme metabolism > chlorophyll metabolism > chlorophyll catabolism > chlorophyll dephytylase (CLD) (1); Coenzyme metabolism > chlorophyll metabolism > chlorophyll catabolism > 7-hydroxymethyl chlorophyll(ide) a reductase (HCAR) (2); Coenzyme metabolism > chlorophyll metabolism > chlorophyll catabolism > chlorophyll b reductase complex (2); Coenzyme metabolism > chlorophyll metabolism > chlorophyll catabolism > PAO-phyllobilin pathway (5)

Coenzyme metabolism > chlorophyll metabolism > chlorophyll catabolism > chlorophyllase (CLH) (3):
Cc01_g19080, Cc03_g04230, Cc03_g04420

Coenzyme metabolism > chlorophyll metabolism > chlorophyll catabolism > chlorophyll dephytylase (CLD) (1):
Cc08_g11570

Coenzyme metabolism > chlorophyll metabolism > chlorophyll catabolism > 7-hydroxymethyl chlorophyll(ide) a reductase (HCAR) (2):
- Cc03_g06790
- Cc03_g07000

Coenzyme metabolism > chlorophyll metabolism > chlorophyll catabolism > chlorophyll b reductase complex (2):
Cc06_g09730 Cc02_g32140

Coenzyme metabolism > chlorophyll metabolism > chlorophyll catabolism > PAO-phyllobilin pathway (5):
Cc04_g14700, Cc03_g11370, Cc01_g10220, Cc10_g13450, Cc08_g13770
